Protoporphyrin-IX biosynthesis in [Clostridium] scindens ATCC 35704

Class: Porphyrin-containing compound metabolism. Proteins placed by automatic annotation (unreviewed entries).

Sub-pathway: coproporphyrinogen-III from 5-aminolevulinate
Step 1 of 4: porphobilinogen synthase (EC 4.2.1.24). Genes: hemB (HDCHBGLK_00098, B0NJD1)
  2 5-aminolevulinate = porphobilinogen + 2 H2O + H(+) [RHEA:24064]
